D-ribose degradation in Limihaloglobus sulfuriphilus

Class: Carbohydrate metabolism. Proteins placed by automatic annotation (unreviewed entries).

Sub-pathway: D-ribose 5-phosphate from beta-D-ribopyranose
Step 2 of 2: ribokinase (EC 2.7.1.15). Genes: rbsK (SMSP2_01521, A0A1Q2MEM2)
  D-ribose + ATP = D-ribose 5-phosphate + ADP + H(+) [RHEA:13697]
